TCA cycle, glyoxylate bypass in Actinokineospora UTMC 2448

Genome GCF_024760565.1 (Actinomycetota); 1 of 2 orthologous groups present.

- AceB, Malate synthase (COG2225; EC 2.3.3.9): Actkin_RS24550 (WP_258904408.1, 505 aa)
  glyoxylate + acetyl-CoA + H2O = (S)-malate + CoA + H(+)
Not found in this genome: AceA (COG2224)
